Lysine biosynthesis - Pseudorca crassidens (false killer whale)
KEGG pathway pcrs00300
Organism: Pseudorca crassidens (false killer whale)
The steps and any description are KEGG's general ones. This genome's genes are matched to them by orthology.
Only part of this genome's gene assignments is listed here.
Class: Metabolism > Amino acid metabolism

Reactions:
  2-Oxoadipate <=> L-2-Aminoadipate. L-2-Aminoadipate + 2-Oxoglutarate <=> 2-Oxoadipate + L-Glutamate (R01939, EC 2.6.1.39). Catalysed by kynurenine/2-aminoadipate aminotransferase: LOC137228227 (137228227), LOC137228228 (137228228).
